Lipoprotein biosynthesis (diacylglyceryl transfer) in Deinococcus reticulitermitis

Class: Protein modification. Proteins placed by automatic annotation (unreviewed entries).

Member: phosphatidylglycerol--prolipoprotein diacylglyceryl transferase (EC 2.5.1.145). Genes: lgt (SAMN04488058_10580, A0A1H6X7B7), lgt (SAMN04488058_1513, A0A1H7CZM7)
  L-cysteinyl-[prolipoprotein] + a 1,2-diacyl-sn-glycero-3-phospho-(1'-sn-glycerol) = an S-1,2-diacyl-sn-glyceryl-L-cysteinyl-[prolipoprotein] + sn-glycerol 1-phosphate + H(+) [RHEA:56712]
